Organism: Penicillium antarcticum. Proteins placed by automatic annotation (unreviewed entries).

Sub-pathway: isopentenyl diphosphate from (R)-mevalonate
Step 1 of 3: mevalonate kinase (EC 2.7.1.36). Genes: PENANT_c020G10243 (A0A1V6Q0V7), PENANT_c013G05181 (A0A1V6Q690)
  (R)-mevalonate + ATP = (R)-5-phosphomevalonate + ADP + H(+) [RHEA:17065]
Step 2 of 3: phosphomevalonate kinase (EC 2.7.4.2). Genes: PENANT_c007G04430 (A0A1V6QBK5)
  (R)-5-phosphomevalonate + ATP = (R)-5-diphosphomevalonate + ADP [RHEA:16341]
Step 3 of 3: diphosphomevalonate decarboxylase (EC 4.1.1.33). Genes: PENANT_c010G03505 (A0A1V6Q901)
  (R)-5-diphosphomevalonate + ATP = isopentenyl diphosphate + ADP + CO2 + phosphate [RHEA:23732]

Not placed at a step:
Other members. Genes: PENANT_c080G00113 (A0A1V6PQ32)

Pathway: isopentenyl diphosphate biosynthesis via mevalonate pathway (isoprenoid biosynthesis) in Penicillium antarcticum.
